Organism: Syntrophaceticus schinkii. Proteins placed by automatic annotation (unreviewed entries).

Sub-pathway: D-glyceraldehyde 3-phosphate and beta-D-fructose 6-phosphate from D-ribose 5-phosphate and D-xylulose 5-phosphate (non-oxidative stage)
Step 2 of 3: transaldolase (EC 2.2.1.2). Genes: ywjH (SSCH_670027, A0A0B7MNZ1)
  D-sedoheptulose 7-phosphate + D-glyceraldehyde 3-phosphate = D-erythrose 4-phosphate + beta-D-fructose 6-phosphate [RHEA:17053]

Pathway: pentose phosphate pathway (carbohydrate degradation) in Syntrophaceticus schinkii.
